Organism: Acidovorax kalamii. Proteins placed by automatic annotation (unreviewed entries).

Member: 3-hydroxyacyl-CoA dehydrogenase (EC 1.1.1.35). Genes: CBY09_21565 (A0A235EGI6), CBY09_18275 (A0A235EJ03), CBY09_09345 (A0A235EMM1), CBY09_09440 (A0A235EMM3)
  a (3S)-3-hydroxyacyl-CoA + NAD(+) = a 3-oxoacyl-CoA + NADH + H(+) [RHEA:22432]
Other members. Genes: CBY09_18755 (A0A235EIN3), CBY09_13385 (A0A235ELR6)

Pathway: fatty acid beta-oxidation (lipid metabolism) in Acidovorax kalamii.
